FMN biosynthesis in Geodermatophilus aquaeductus

Class: Cofactor biosynthesis. Proteins placed by automatic annotation (unreviewed entries).

Sub-pathway: FMN from riboflavin (ATP route)
Step 1 of 1: riboflavin kinase (EC 2.7.1.26); FAD synthase (EC 2.7.7.2). Genes: SAMN06273567_1057 (A0A521EDZ9)
  riboflavin + ATP = FMN + ADP + H(+) [RHEA:14357]
  FMN + ATP + H(+) = FAD + diphosphate [RHEA:17237]
